XMP biosynthesis via de novo pathway in Mycolicibacterium gilvum Spyr1

Class: Purine metabolism. Proteins placed by automatic annotation (unreviewed entries).

Sub-pathway: XMP from IMP
Step 1 of 1: IMP dehydrogenase (EC 1.1.1.205). Genes: guaB (Mspyr1_43260, E6TDB4)
  IMP + NAD(+) + H2O = XMP + NADH + H(+) [RHEA:11708]
